Redox homeostasis > ascorbate-based redox regulation > dehydroascorbate reductase (DHAR)
Oryza sativa Japonica Group, MapMan bin assignment (MapMan store resource 541)

Identifier: 10.5.5
Parent bin: Redox homeostasis > ascorbate-based redox regulation

Genes assigned to this bin (2):
- LOC4337622 (probable glutathione S-transferase DHAR1, cytosolic)
- LOC4340581 (probable glutathione S-transferase DHAR2, chloroplastic)
